Cellulose degradation in Capronia coronata CBS 617.96

Class: Glycan metabolism. Proteins placed by automatic annotation (unreviewed entries).

Other members. Genes: A1O1_05941 (W9Y8K7), A1O1_03679 (W9YMW1), A1O1_02601 (W9YNR7)
